# Protein biosynthesis > translation initiation > eIF2A-eIF5B initiator tRNA carrier complex > Met-tRNA positioning component eIF5B

Organism: Lolium perenne
Source: MapMan bin assignment (PLAZA 5.0)

Genes assigned to this bin (2):
- V3.Lp_chr1_0G19806
- V3.Lp_chr2_0G11316

Identifier: 17.4.3.2
Parent bin: Protein biosynthesis > translation initiation > eIF2A-eIF5B initiator tRNA carrier complex
